A KEGG organism pathway
Organism: Zonotrichia leucophrys gambelii (white-crowned sparrow) (Eukaryotes > Animals > Birds > Passeriformes)
Genes are placed on KEGG's reference pathway by orthology. The organism may not use every step.
Only part of this genome's gene assignments is listed here.

[Reaction sequence 1]
1. L-Glutamate => 4-Aminobutanoate. L-Glutamate <=> 4-Aminobutanoate + CO2 (R00261, EC 4.1.1.15). Catalysed by glutamate decarboxylase: GAD2 (135443646), GAD1 (135450313).
2. 4-Aminobutanoate <=> Succinate semialdehyde. 4-Aminobutanoate + 2-Oxoglutarate <=> Succinate semialdehyde + L-Glutamate (R01648, EC 2.6.1.19). Catalysed by 4-aminobutyrate aminotransferase / (S)-3-amino-2-methylpropionate transaminase: ABAT (135454313).
3. Succinate semialdehyde => Succinate. Succinate semialdehyde + NAD+ + H2O <=> Succinate + NADH + H+ (R00713, EC 1.2.1.24). Catalysed by succinate-semialdehyde dehydrogenase: ALDH5A1 (135444052).

[Reaction sequence 2 (genes listed for only part of it)]
1. Acetyl-CoA <=> Acetoacetyl-CoA. 2 Acetyl-CoA <=> CoA + Acetoacetyl-CoA (R00238, EC 2.3.1.9). Catalysed by acetyl-CoA C-acetyltransferase: ACAT2 (135445540), ACAT1 (135450178).
2. Acetoacetyl-CoA + Acetyl-CoA => (S)-3-Hydroxy-3-methylglutaryl-CoA. (S)-3-Hydroxy-3-methylglutaryl-CoA + CoA <=> Acetyl-CoA + H2O + Acetoacetyl-CoA (R01978, EC 2.3.3.10). Catalysed by hydroxymethylglutaryl-CoA synthase: HMGCS2 (135451068), HMGCS1 (135459624).
3. (S)-3-Hydroxy-3-methylglutaryl-CoA => Acetoacetate + Acetyl-CoA. (S)-3-Hydroxy-3-methylglutaryl-CoA <=> Acetyl-CoA + Acetoacetate (R01360, EC 4.1.3.4). Catalysed by hydroxymethylglutaryl-CoA lyase: HMGCLL1 (135445303), HMGCL (135457136).
4. Acetoacetate <=> (R)-3-Hydroxybutanoate. (R)-3-Hydroxybutanoate + NAD+ <=> Acetoacetate + NADH + H+ (R01361, EC 1.1.1.30). Catalysed by 3-hydroxybutyrate dehydrogenase: BDH1 (135451515), 135451516.
5. From the product of step 3: Acetoacetate => Acetone. Reaction R01366.

[Further reactions]
- Acetoacetate <=> Acetoacetyl-CoA. Succinyl-CoA + Acetoacetate <=> Succinate + Acetoacetyl-CoA (R00410, EC 2.8.3.5). Catalysed by 3-oxoacid CoA-transferase: OXCT1 (135459292).
- Acetoacetate => Acetoacetyl-CoA. ATP + Acetoacetate + CoA <=> AMP + Diphosphate + Acetoacetyl-CoA (R01357, EC 6.2.1.16). Catalysed by acetoacetyl-CoA synthetase: AACS (135454544).
- Butanoyl-CoA => Crotonoyl-CoA. Butanoyl-CoA + FAD <=> FADH2 + Crotonoyl-CoA (R01175, EC 1.3.8.1). Catalysed by butyryl-CoA dehydrogenase: ACADS (135454453).
- Butanoic acid => Butanoyl-CoA. ATP + Butanoic acid + CoA <=> AMP + Diphosphate + Butanoyl-CoA (R01176, EC 6.2.1.2). Catalysed by medium-chain acyl-CoA synthetase: 135454023, 135454079.
- Crotonoyl-CoA <=> (S)-3-Hydroxybutanoyl-CoA. (S)-3-Hydroxybutanoyl-CoA <=> Crotonoyl-CoA + H2O (R03026, EC 4.2.1.17). Catalysed by enoyl-CoA hydratase: ECHS1 (135449467); enoyl-CoA hydratase / 3-hydroxyacyl-CoA dehydrogenase / 3,2-trans-enoyl-CoA isomerase: EHHADH (135451733); enoyl-CoA hydratase / long-chain 3-hydroxyacyl-CoA dehydrogenase: HADHA (135446264).
- (S)-3-Hydroxybutanoyl-CoA <=> Acetoacetyl-CoA. (S)-3-Hydroxybutanoyl-CoA + NAD+ <=> Acetoacetyl-CoA + NADH + H+ (R01975, EC 1.1.1.35). Catalysed by 3-hydroxyacyl-CoA dehydrogenase: HADH (135446724); enoyl-CoA hydratase / 3-hydroxyacyl-CoA dehydrogenase / 3,2-trans-enoyl-CoA isomerase: EHHADH.
- 2-Oxoglutarate => 2-Hydroxyglutarate. 2-Hydroxyglutarate + FAD <=> 2-Oxoglutarate + FADH2 (R03534, EC 1.1.99.2). Catalysed by 2-hydroxyglutarate dehydrogenase: L2HGDH (135449197).

This pathway is Butanoate metabolism - Zonotrichia leucophrys gambelii (white-crowned sparrow).
KEGG pathway zle00650
Class: Metabolism > Carbohydrate metabolism

[Modules complete in this genome]
- GABA (gamma-Aminobutyrate) shunt (M00027)
